Pathway: Monobactam biosynthesis - Saccharolobus islandicus REY15A
KEGG pathway sir00261
Organism: Saccharolobus islandicus REY15A (Prokaryotes > Archaea > Thermoproteota > Saccharolobus)
The steps and any description are KEGG's general ones. This genome's genes are matched to them by orthology.
Class: Metabolism > Biosynthesis of other secondary metabolites

[Reactions]
L-Aspartate => 4-Phospho-L-aspartate. ATP + L-Aspartate <=> ADP + 4-Phospho-L-aspartate (R00480, EC 2.7.2.4). Catalysed by aspartate kinase: SiRe_1204.
Sulfate => Adenylyl sulfate. ATP + Sulfate <=> Diphosphate + Adenylyl sulfate (R00529, EC 2.7.7.4). Catalysed by sulfate adenylyltransferase: SiRe_2309.
Pyruvate + L-Aspartate 4-semialdehyde => (2S,4S)-4-Hydroxy-2,3,4,5-tetrahydrodipicolinate. L-Aspartate 4-semialdehyde + Pyruvate <=> (2S,4S)-4-Hydroxy-2,3,4,5-tetrahydrodipicolinate + H2O (R10147, EC 4.3.3.7). Catalysed by 4-hydroxy-tetrahydrodipicolinate synthase: SiRe_0083, SiRe_2175, SiRe_2207.

[Other genes on the map]
SiRe_1205: aspartate-semialdehyde dehydrogenase [K00133; EC 1.2.1.11]
